Pathway: Phosphotransferase system (PTS) - Halomonas litopenaei
KEGG pathway hlb02060
Organism: Halomonas litopenaei (Prokaryotes > Bacteria > other Gammaproteobacteria > Halomonas)
Genes are placed on KEGG's reference pathway by orthology. The organism may not use every step.
Only part of this genome's gene assignments is listed here.
Class: Environmental Information Processing > Membrane transport

## Interactions and regulation (reference wiring, genes placed by orthology)
  Key: -> activation, -| inhibition, => induced expression, =| repressed expression, --- binding, -+- dissociation, ..> indirect effect, -/- lost interaction, ... state change.
  Nitrogen is linked to ptsN (relation type not given)

## Genes
  ptsN (ACS8MR_07645): nitrogen PTS system EIIA component [K02806; EC 2.7.1.-]
